One subsystem of 1940621.7 (emmamglass/ProbioticsAndWomensHealth), a genome-scale metabolic model of Pseudomonas alloputida: 12 reactions and 27 genes.
The model file names no subsystems; reactions are grouped by the subsystem or pathway that their identifiers have in BiGG, VMH, KEGG or MetaCyc, so a group may be only a fragment of its pathway.
Identifiers like sso:SSO0159 are KEGG genes, often of other species, which seem to stand in for this genome's matching genes.

1. LysW:L-2-aminoadipate ligase (ADP-forming), EC 6.3.2.-, 6.3.2.43
   C-terminal L-glutamo group(2-) + L-2-Aminoadipate + ATP ⇌ C-terminal-L-glutamyl-gamma-L-alpha-aminoadipate(3-) + ADP + Phosphate + H+  (cytosol)
   Genes: sso:SSO0159

2. 2-Aminoadipic Aminotransferase, EC 2.6.1.39
   2-Oxoglutarate + L-2-Aminoadipate ⇌ 2-Oxoadipate + L-Glutamate  (cytosol)
   Genes: pasa:BAOM_4979 or ctm:Cabther_A1999 or otk:C6570_02750 or kbs:EPA93_25850 or dor:Desor_4581 or kbs:EPA93_02230 or sals:SLNWT_7007 or sti:Sthe_2225

3. N-Succinyl-L-2,6-Diaminoheptanedioate:2-Oxoglutarate Amino-Transferase, EC 2.6.1.17
   N-Succinyl-L-2,6-diaminopimelate + 2-Oxoglutarate ⇌ L-Glutamate + N-Succinyl-L-2-amino-6-oxopimelate  (cytosol)
   Genes: ppu:PP_0372 or ppu:PP_1588

4. Succinyl-Coa:2,3,4,5-Tetrahydropyridine-2,6-Dicarboxylate N-Succinyltransferase, EC 2.3.1.117
   H2O + Succinyl-CoA + tetrahydrodipicolinate ⇌ N-Succinyl-L-2-amino-6-oxopimelate + CoA  (cytosol)
   Genes: slau:SLA_1436 or ppu:PP_1530

5. N-Succinyl-LL-2,6-diaminoheptanedioate amidohydrolase, EC 3.5.1.18
   N-Succinyl-L-2,6-diaminopimelate + H2O ⇌ Succinate + LL-2,6-Diaminopimelate  (cytosol)
   Genes: ppu:PP_1525

6. Ll-Dap Aminotransferase, EC 2.6.1.83
   LL-2,6-Diaminopimelate + 2-Oxoglutarate → tetrahydrodipicolinate + H2O + L-Glutamate + H+  (cytosol)
   Genes: ppu:PP_3786 or ncn:BZZ01_00930

7. (S)-2,3,4,5-tetrahydropyridine-2,6-dicarboxylate:NAD(P)+ oxidoreductase, EC 1.3.1.26
   NAD + tetrahydrodipicolinate ⇌ Dihydrodipicolinate + NADH + H+  (cytosol)
   Genes: ppu:PP_4725

8. (S)-2,3,4,5-tetrahydropyridine-2,6-dicarboxylate:NAD(P)+ oxidoreductase, EC 1.3.1.26
   NADP + tetrahydrodipicolinate ⇌ NADPH + H+ + Dihydrodipicolinate  (cytosol)
   Genes: ppu:PP_4725

9. DAPE, EC 5.1.1.7
   LL-2,6-Diaminopimelate ⇌ meso-2,6-Diaminopimelate  (cytosol)
   Genes: ppu:PP_3790 or ppu:PP_5228

10. DAP-decarboxylase, EC 4.1.1.20
   meso-2,6-Diaminopimelate + H+ → L-Lysine + CO2  (cytosol)
   Genes: ppu:PP_5227 or pdis:D8B20_18980 or ppu:PP_2077

11. Udp-N-Acetylmuramoyl-L-Alanyl-D-Glutamate:(L)-Meso-2,6-Diaminoheptanedioate Gamma-Ligase (Adp-Forming), EC 6.3.2.13
   ATP + meso-2,6-Diaminopimelate + UDP-N-acetylmuramoyl-L-alanyl-D-glutamate → UDP-N-acetylmuramoyl-L-alanyl-D-gamma-glutamyl-meso-2-6-diaminopimelate + ADP + Phosphate + H+  (cytosol)
   Genes: ppu:PP_1332

12. UDP-N-acetylmuramoyl-L-alanyl-D-glutamyl-meso-2,6-diaminopimeloyl-D-alanyl-D-alanine synthetase, EC 6.3.2.10, 6.3.2.15
   Ala-Ala + UDP-N-acetylmuramoyl-L-alanyl-D-gamma-glutamyl-meso-2-6-diaminopimelate + ATP ⇌ UDP-N-acetylmuramoyl-L-alanyl-D-glutamyl-6-carboxy-L-lysyl-D-alanyl- D-alanine + ADP + Phosphate + H+  (cytosol)
   Genes: halk:CUU95_12670 or hmo:HM1_1592 or net:Neut_0908 or ppu:PP_1333

Genes: halk:CUU95_12670, hmo:HM1_1592, net:Neut_0908, ppu:PP_1333, sso:SSO0159, ppu:PP_3786, ncn:BZZ01_00930, ppu:PP_4725, pasa:BAOM_4979, ctm:Cabther_A1999, otk:C6570_02750, kbs:EPA93_25850, dor:Desor_4581, kbs:EPA93_02230, sals:SLNWT_7007, sti:Sthe_2225, ppu:PP_5227, pdis:D8B20_18980, ppu:PP_2077, slau:SLA_1436, ppu:PP_1530, ppu:PP_0372, ppu:PP_1588, ppu:PP_3790, ppu:PP_5228, ppu:PP_1332, ppu:PP_1525

Subsystem: Lysine biosynthesis